# Non-homologous end-joining - Candidatus Nitrosocosmicus oleophilus
KEGG pathway taa03450
Organism: Candidatus Nitrosocosmicus oleophilus (Prokaryotes > Archaea > Nitrososphaerota > Nitrosocosmicus)
Genes are placed on KEGG's reference pathway by orthology. The organism may not use every step.
Class: Genetic Information Processing > Replication and repair

## Genes
ykoV (NMY3_00136): putative DNA repair protein YkoV [K10979]
NMY3_00137: Putative DNA ligase-like protein [K01971; EC 6.5.1.1]
NMY3_00635: flap endonuclease-1 [K04799; EC 3.1.-.-]
